EMBL GEMs Legionella spiritensis Mt St Helens 9: Pyrimidine metabolism
Organism: Legionella spiritensis Mt St Helens 9
4 reactions and 3 genes.
The model file names no subsystems; reactions are grouped by the subsystem or pathway that their identifiers have in BiGG, VMH, KEGG or MetaCyc, so a group may be only a fragment of its pathway.

- CTP + H+ + H2O => Ammonium + UTP in the cytosol. DCTP deaminase (EC 3.5.4.13), encoded by WP_058481999.1.
- H2O + UTP => H+ + Phosphate + UDP in the cytosol. Nucleoside-triphosphatase (UTP) (EC 3.6.1.5), encoded by WP_058483183.1.
- Cytidine + ITP => CMP + H+ + IDP in the cytosol. ITP:cytidine 5'-phosphotransferase (EC 2.7.1.48), encoded by WP_058482207.1.
- ITP + Uridine => H+ + IDP + UMP in the cytosol. Uridine kinase (ITP:Uridine) (EC 2.7.1.48), encoded by WP_058482207.1.

Genes: WP_058481999.1, WP_058482207.1, WP_058483183.1